Pathway: Nitrogen metabolism - Acinetobacter bereziniae
KEGG pathway aber00910
Organism: Acinetobacter bereziniae (Prokaryotes > Bacteria > other Gammaproteobacteria > Acinetobacter)
Genes are placed on KEGG's reference pathway by orthology. The organism may not use every step.
Class: Metabolism > Energy metabolism

[Assimilatory nitrate reduction, nitrate => ammonia (module M00531, partly present)]
(1) Nitrate <=> Nitrite. Nitrite + Acceptor + H2O <=> Nitrate + Reduced acceptor (R00798, EC 1.7.99.-). Catalysed by assimilatory nitrate reductase catalytic subunit: BSR55_14275.
(2) Nitrite => Ammonia. Ammonia + 3 NAD+ + 2 H2O <=> Nitrite + 3 NADH + 3 H+ (R00787, EC 1.7.1.15, 1.7.1.4). Catalysed by nitrite reductase (NADH) large subunit: BSR55_14285; nitrite reductase [NAD(P)H] large subunit: BSR55_14280. Alternatively: Ammonia + 3 NADP+ + 2 H2O <=> Nitrite + 3 NADPH + 3 H+ (R00789, EC 1.7.1.4). Catalysed by nitrite reductase [NAD(P)H] large subunit: BSR55_14280.

[Further reactions]
* Ammonia => L-Glutamine. ATP + L-Glutamate + Ammonia <=> ADP + Orthophosphate + L-Glutamine (R00253, EC 6.3.1.2). Catalysed by glutamine synthetase: BSR55_13900.
* L-Glutamate <=> Ammonia. L-Glutamate + NAD+ + H2O <=> 2-Oxoglutarate + Ammonia + NADH + H+ (R00243, EC 1.4.1.3). Catalysed by glutamate dehydrogenase (NAD(P)+): BSR55_03780, BSR55_07375.
* L-Glutamate <=> Ammonia. L-Glutamate + NADP+ + H2O <=> 2-Oxoglutarate + Ammonia + NADPH + H+ (R00248, EC 1.4.1.13, 1.4.1.3, 1.4.1.4). Catalysed by glutamate dehydrogenase (NAD(P)+): BSR55_03780, BSR55_07375; glutamate dehydrogenase (NADP+): BSR55_15390; glutamate synthase (NADPH) large chain: BSR55_01670; glutamate synthase (NADPH) small chain: BSR55_01675.
* L-Glutamine => L-Glutamate. 2 L-Glutamate + NADP+ <=> L-Glutamine + 2-Oxoglutarate + NADPH + H+ (R00114, EC 1.4.1.13). Catalysed by glutamate synthase (NADPH) large chain: BSR55_01670; glutamate synthase (NADPH) small chain: BSR55_01675.
* CO2 => HCO3-. HCO3- + H+ <=> CO2 + H2O (R10092, EC 4.2.1.1). Catalysed by carbonic anhydrase: BSR55_04735.
* 2-Nitropropane => Nitrite. Ethylnitronate + Oxygen + Reduced FMN <=> Acetaldehyde + Nitrite + FMN + H2O (R00025, EC 1.13.12.16). Catalysed by nitronate monooxygenase: BSR55_07240.

[Other genes on the map]
* BSR55_14290: MFS transporter [K02575]
